Caprolactam degradation - Streptomyces luteireticuli
KEGG pathway slua00930
Organism: Streptomyces luteireticuli (Prokaryotes > Bacteria > Actinomycetota > Streptomyces)
Genes are placed on KEGG's reference pathway by orthology. The organism may not use every step.
Class: Metabolism > Xenobiotics biodegradation and metabolism

## Reactions
* Cyclohexanone => epsilon-Caprolactone. Cyclohexanone + Oxygen + NADPH + H+ <=> epsilon-Caprolactone + NADP+ + H2O (R02231, EC 1.14.13.22). Catalysed by cyclohexanone monooxygenase: AB8735_24860.
* 5-Carboxy-2-pentenoyl-CoA => (3S)-3-Hydroxyadipyl-CoA. 5-Carboxy-2-pentenoyl-CoA + H2O <=> (3S)-3-Hydroxyadipyl-CoA (R06942, EC 4.2.1.17). Catalysed by enoyl-CoA hydratase: AB8735_04475, AB8735_26165; 3-hydroxyacyl-CoA dehydrogenase / enoyl-CoA hydratase / 3-hydroxybutyryl-CoA epimerase: AB8735_30250.
* (3S)-3-Hydroxyadipyl-CoA => 3-Oxoadipyl-CoA. (3S)-3-Hydroxyadipyl-CoA + NAD+ <=> 3-Oxoadipyl-CoA + NADH + H+ (R06941, EC 1.1.1.35). Catalysed by 3-hydroxyacyl-CoA dehydrogenase / enoyl-CoA hydratase / 3-hydroxybutyryl-CoA epimerase: AB8735_30250.
